Organism: Anaerobacterium chartisolvens. Proteins placed by automatic annotation (unreviewed entries).

Sub-pathway: L-serine from 3-phospho-D-glycerate
Step 1 of 3: phosphoglycerate dehydrogenase (EC 1.1.1.95); 2-oxoglutarate reductase (EC 1.1.1.399). Genes: DFR58_11633 (A0A369B266)
  (2R)-3-phosphoglycerate + NAD(+) = 3-phosphooxypyruvate + NADH + H(+) [RHEA:12641]
  (R)-2-hydroxyglutarate + NAD(+) = 2-oxoglutarate + NADH + H(+) [RHEA:49612]

Pathway: L-serine biosynthesis (amino-acid biosynthesis) in Anaerobacterium chartisolvens.
